DTDP-L-rhamnose biosynthesis in Trinickia fusca

Class: Carbohydrate biosynthesis. Proteins placed by automatic annotation (unreviewed entries).

Member: dTDP-4-dehydrorhamnose 3,5-epimerase (EC 5.1.3.13). Genes: rfbC (D7S89_07280, A0A494XQ16)
  dTDP-4-dehydro-6-deoxy-alpha-D-glucose = dTDP-4-dehydro-beta-L-rhamnose [RHEA:16969]
Member: dTDP-4-dehydrorhamnose reductase (EC 1.1.1.133). Genes: D7S89_05660 (A0A494XJ23), rfbD (D7S89_07275, A0A494XJG9)
  dTDP-beta-L-rhamnose + NADP(+) = dTDP-4-dehydro-beta-L-rhamnose + NADPH + H(+) [RHEA:21796]
